Organism: Gaiella occulta. Proteins placed by automatic annotation (unreviewed entries).

Sub-pathway: ppGpp from GTP
Step 1 of 2: GTP diphosphokinase (EC 2.7.6.5). Genes: Gocc_0735 (A0A7M2YXS1)
  GTP + ATP = guanosine 3'-diphosphate 5'-triphosphate + AMP [RHEA:22088]

Pathway: ppGpp biosynthesis (purine metabolism) in Gaiella occulta.
